Pathway: Betalain biosynthesis - Solanum dulcamara (climbing nightshade)
KEGG pathway sdul00965
Organism: Solanum dulcamara (climbing nightshade) (Eukaryotes > Plants > Eudicots > Nightshade family)
Projected from a reference pathway through KEGG orthologs, so not all of it need apply to this organism.
Class: Metabolism > Biosynthesis of other secondary metabolites

[Reactions]
3,4-Dihydroxy-L-phenylalanine => 4,5-seco-Dopa. 3,4-Dihydroxy-L-phenylalanine + Oxygen <=> 4,5-seco-Dopa (R08836, EC 1.13.11.-). Catalysed by 4,5-DOPA dioxygenase extradiol: 129886760, 129904019.
3,4-Dihydroxy-L-phenylalanine => Dopamine. 3,4-Dihydroxy-L-phenylalanine <=> Dopamine + CO2 (R02080, EC 4.1.1.28). Catalysed by aromatic-L-amino-acid/L-tryptophan decarboxylase: 129882700.
